Inositol phosphate metabolism - Streptomyces lunaelactis
KEGG pathway slk00562
Organism: Streptomyces lunaelactis (Prokaryotes > Bacteria > Actinomycetota > Streptomyces)
Projected from a reference pathway through KEGG orthologs, so not all of it need apply to this organism.
Class: Metabolism > Carbohydrate metabolism

Reactions
  1D-myo-Inositol 3-phosphate => myo-Inositol. 1D-myo-Inositol 3-phosphate + H2O <=> myo-Inositol + Orthophosphate (R01187, EC 3.1.3.25). Catalysed by myo-inositol-1(or 4)-monophosphatase: SLUN_11430, SLUN_27630, SLUN_29705.
  1-Phosphatidyl-D-myo-inositol => Inositol 1-phosphate. 1-Phosphatidyl-D-myo-inositol + H2O <=> Inositol 1-phosphate + 1,2-Diacyl-sn-glycerol (R03332, EC 3.1.4.3, 4.6.1.13). Catalysed by phospholipase C: SLUN_03570, SLUN_16780, SLUN_27860; 1-phosphatidylinositol phosphodiesterase: SLUN_18460.
  Inositol 1-phosphate => myo-Inositol. Inositol 1-phosphate + H2O <=> myo-Inositol + Orthophosphate (R01185, EC 3.1.3.25). Catalysed by myo-inositol-1(or 4)-monophosphatase: SLUN_11430, SLUN_27630, SLUN_29705.
  myo-Inositol <=> 2,4,6/3,5-Pentahydroxycyclohexanone. myo-Inositol + NAD+ <=> 2,4,6/3,5-Pentahydroxycyclohexanone + NADH + H+ (R01183, EC 1.1.1.18). Catalysed by myo-inositol 2-dehydrogenase / D-chiro-inositol 1-dehydrogenase: SLUN_32205.
  2,4,6/3,5-Pentahydroxycyclohexanone <=> 3D-3,5/4-Trihydroxycyclohexane-1,2-dione. 2,4,6/3,5-Pentahydroxycyclohexanone <=> 3D-3,5/4-Trihydroxycyclohexane-1,2-dione + H2O (R02782, EC 4.2.1.44). Catalysed by inosose dehydratase: SLUN_14010.
  3D-3,5/4-Trihydroxycyclohexane-1,2-dione => 5-Deoxy-D-glucuronate. 3D-3,5/4-Trihydroxycyclohexane-1,2-dione + H2O <=> 5-Deoxy-D-glucuronate (R08603, EC 3.7.1.22). Catalysed by 3D-(3,5/4)-trihydroxycyclohexane-1,2-dione acylhydrolase (decyclizing): iolD (SLUN_13990).
  5-Deoxy-D-glucuronate <=> 2-Deoxy-5-keto-D-gluconic acid (R08503, EC 5.3.1.30). Catalysed by 5-deoxy-glucuronate isomerase: iolB (SLUN_13995).
  3-Oxopropanoate => Acetyl-CoA. 3-Oxopropanoate + CoA + NAD+ <=> Acetyl-CoA + CO2 + NADH + H+ (R00705, EC 1.2.1.18, 1.2.1.27). Catalysed by malonate-semialdehyde dehydrogenase (acetylating) / methylmalonate-semialdehyde dehydrogenase: mmsA (SLUN_13985).
  3-Oxopropanoate => Acetyl-CoA. 3-Oxopropanoate + CoA + NADP+ <=> Acetyl-CoA + CO2 + NADPH + H+ (R00706, EC 1.2.1.18). Catalysed by malonate-semialdehyde dehydrogenase (acetylating) / methylmalonate-semialdehyde dehydrogenase: mmsA.
  Glycerone phosphate => D-Glyceraldehyde 3-phosphate. D-Glyceraldehyde 3-phosphate <=> Glycerone phosphate (R01015, EC 5.3.1.1). Catalysed by triosephosphate isomerase (TIM): SLUN_09340.
  1D-myo-Inositol 3-phosphate => 1-Phosphatidyl-1D-myo-inositol 3-phosphate. 1D-myo-Inositol 3-phosphate + CDP-diacylglycerol <=> 1-Phosphatidyl-1D-myo-inositol 3-phosphate + CMP (R13328, EC 2.7.8.-). Catalysed by phosphatidylinositol phosphate synthase: SLUN_06920.
  myo-Inositol 4-phosphate => myo-Inositol. myo-Inositol 4-phosphate + H2O <=> myo-Inositol + Orthophosphate (R01186, EC 3.1.3.25). Catalysed by myo-inositol-1(or 4)-monophosphatase: SLUN_11430, SLUN_27630, SLUN_29705.
  Phytic acid => D-myo-Inositol 1,2,4,5,6-pentakisphosphate. Phytic acid + H2O <=> D-myo-Inositol 1,2,4,5,6-pentakisphosphate + Orthophosphate (R03371, EC 3.1.3.8). Catalysed by 3-phytase: SLUN_36435.
  D-Glucose 6-phosphate <=> 1D-myo-Inositol 3-phosphate (R07324, EC 5.5.1.4). Catalysed by myo-inositol-1-phosphate synthase: SLUN_19915, SLUN_32935.
  1D-chiro-Inositol <=> 1-Keto-D-chiro-inositol. 1D-chiro-Inositol + NAD+ <=> 1-Keto-D-chiro-inositol + NADH + H+ (R09951, EC 1.1.1.369). Catalysed by myo-inositol 2-dehydrogenase / D-chiro-inositol 1-dehydrogenase: SLUN_32205.

Other genes on the map
  SLUN_04085: acid phosphatase [K21302; EC 3.1.3.64]
